Phytoene biosynthesis in Saccharopolyspora rectivirgula

Class: Carotenoid biosynthesis. Proteins placed by automatic annotation (unreviewed entries).

Other members. Genes: GU90_12525 (A0A073B7Z2), GU90_12605 (A0A073B801)
